# RNA biosynthesis > RNA polymerase II-dependent transcription > transcription elongation > ELONGATOR transcription elongation complex > associated regulatory component DRL1

Organism: Coffea canephora
Source: MapMan bin assignment (PLAZA 5.0)

Genes assigned to this bin (1):
- Cc11_g12150

Identifier: 15.3.5.2.7
Parent bin: RNA biosynthesis > RNA polymerase II-dependent transcription > transcription elongation > ELONGATOR transcription elongation complex
